DNA damage response > homologous recombination repair (HR) > Smc5-Smc6 complex > NSE2-SMC5-SMC6 subcomplex > component SMC6
Brassica rapa, MapMan bin assignment (PLAZA 5.0)

Identifier: 14.3.6.1.2
Parent bin: DNA damage response > homologous recombination repair (HR) > Smc5-Smc6 complex > NSE2-SMC5-SMC6 subcomplex

Genes assigned to this bin (2):
- BraA02t04928Z
- BraA03t13829Z
